# Viral life cycle - HIV-1 - Carnobacterium inhibens
KEGG pathway caw03250
Organism: Carnobacterium inhibens (Prokaryotes > Bacteria > Bacilli > Carnobacterium)
The steps and any description are KEGG's general ones. This genome's genes are matched to them by orthology.
Class: Genetic Information Processing > Information processing in viruses

[Genes]
  Q783_05735: peptidylprolyl isomerase [K03767; EC 5.2.1.8]
